# Benzoate degradation - Simiaoa sunii
KEGG pathway ssun00362
Organism: Simiaoa sunii (Prokaryotes > Bacteria > Clostridia > Simiaoa)
Projected from a reference pathway through KEGG orthologs, so not all of it need apply to this organism.
Class: Metabolism > Xenobiotics biodegradation and metabolism

Reactions
  (S)-3-Hydroxybutanoyl-CoA => Acetoacetyl-CoA. (S)-3-Hydroxybutanoyl-CoA + NADP+ <=> Acetoacetyl-CoA + NADPH + H+ (R01976, EC 1.1.1.157). Catalysed by 3-hydroxybutyryl-CoA dehydrogenase: H9Q77_11620.
  Acetoacetyl-CoA => Acetyl-CoA. 2 Acetyl-CoA <=> CoA + Acetoacetyl-CoA (R00238, EC 2.3.1.9). Catalysed by acetyl-CoA C-acetyltransferase: H9Q77_11630.
  Glutaconyl-1-CoA => Crotonoyl-CoA. Glutaconyl-1-CoA <=> Crotonoyl-CoA + CO2 (R03028, EC 1.3.8.6, 7.2.4.5). Catalysed by carboxybiotin decarboxylase: H9Q77_08660; glutaconyl-CoA/methylmalonyl-CoA decarboxylase subunit gamma: H9Q77_08665.
